A KEGG organism pathway
Organism: Bacteroides sp. CACC 737 (Prokaryotes > Bacteria > Bacteroidota > Bacteroides)
Projected from a reference pathway through KEGG orthologs, so not all of it need apply to this organism.
Only part of this genome's gene assignments is listed here.

Reactions:
* 4-Phospho-D-erythronate <=> 2-Oxo-3-hydroxy-4-phosphobutanoate. 4-Phospho-D-erythronate + NAD+ <=> 2-Oxo-3-hydroxy-4-phosphobutanoate + NADH + H+ (R04210, EC 1.1.1.290). Catalysed by erythronate-4-phosphate dehydrogenase: pdxB (H1A11_16490).
* 2-Oxo-3-hydroxy-4-phosphobutanoate <=> O-Phospho-4-hydroxy-L-threonine. O-Phospho-4-hydroxy-L-threonine + 2-Oxoglutarate <=> 2-Oxo-3-hydroxy-4-phosphobutanoate + L-Glutamate (R05085, EC 2.6.1.52). Catalysed by phosphoserine aminotransferase: serC (H1A11_04420).
* Pyridoxine phosphate => Pyridoxal phosphate. Pyridoxine phosphate + Oxygen <=> Hydrogen peroxide + Pyridoxal phosphate (R00278, EC 1.4.3.5). Catalysed by pyridoxamine 5'-phosphate oxidase: pdxH (H1A11_04215).
* O-Phospho-4-hydroxy-L-threonine => 4-Hydroxy-L-threonine. O-Phospho-4-hydroxy-L-threonine + H2O <=> 4-Hydroxy-L-threonine + Orthophosphate (R05086, EC 4.2.3.1). Catalysed by threonine synthase: thrC (H1A11_18220).
* Pyridoxal => Pyridoxal phosphate. ATP + Pyridoxal <=> ADP + Pyridoxal phosphate (R00174, EC 2.7.1.35). Catalysed by pyridoxine kinase: H1A11_02705.
* Pyridoxine <=> Pyridoxal. Pyridoxine + Oxygen <=> Pyridoxal + Hydrogen peroxide (R01711, EC 1.4.3.5). Catalysed by pyridoxamine 5'-phosphate oxidase: pdxH.
* Pyridoxine => Pyridoxine phosphate. ATP + Pyridoxine <=> ADP + Pyridoxine phosphate (R01909, EC 2.7.1.35). Catalysed by pyridoxine kinase: H1A11_02705.
* Pyridoxamine phosphate => Pyridoxal phosphate. Pyridoxamine phosphate + H2O + Oxygen <=> Pyridoxal phosphate + Ammonia + Hydrogen peroxide (R00277, EC 1.4.3.5). Catalysed by pyridoxamine 5'-phosphate oxidase: pdxH.
* Pyridoxamine <=> Pyridoxal. Pyridoxamine + H2O + Oxygen <=> Pyridoxal + Ammonia + Hydrogen peroxide (R01710, EC 1.4.3.5). Catalysed by pyridoxamine 5'-phosphate oxidase: pdxH.
* Pyridoxamine => Pyridoxamine phosphate. ATP + Pyridoxamine <=> ADP + Pyridoxamine phosphate (R02493, EC 2.7.1.35). Catalysed by pyridoxine kinase: H1A11_02705.

This pathway is Vitamin B6 metabolism - Bacteroides sp. CACC 737.
KEGG pathway bace00750
Class: Metabolism > Metabolism of cofactors and vitamins
